EMBL GEMs Ferrimonas marina DSM 16917: Energy Metabolism
Organism: Ferrimonas marina DSM 16917
4 reactions and 2 genes.
The model file names no subsystems; reactions are grouped by the subsystem or pathway that their identifiers have in BiGG, VMH, KEGG or MetaCyc, so a group may be only a fragment of its pathway.

1. NADH dehydrogenase (NADHDH)
   3 H+ [cytosol] + NADH [cytosol] + Ubiquinone [cytosol] → NAD+ [cytosol] + 2 H+ [extracellular space] + Ubiquinol [cytosol]
   Genes: WP_067659959.1

2. Cytochrome-c oxidase (2 protons translocated) periplasm (CYOO2pp), EC 1.9.3.1
   4 H+ [cytosol] + 0.5 O2 [cytosol] + 2 Ferrocytochrome C [cytosol] → H2O [cytosol] + 2 H+ [periplasm] + 2 Ferricytochrome c [cytosol]

3. Cytochrome b Cytochrome c electron transfer (CYTBCYTC)
   Ferrocytochrome c C42H53FeN8O6S2 + Ferricytochrome c ⇌ Ferricytochrome b + Ferrocytochrome C  (cytosol)
   Genes: WP_073326165.1

4. Cytochrome b Menaquinone oxidoreductase (CYTBMQOR2pp)
   Menaquinol 8 [cytosol] + 2 Ferricytochrome b [cytosol] → Menaquinone 8 [cytosol] + 2 H+ [periplasm] + 2 Ferrocytochrome c C42H53FeN8O6S2 [cytosol]

Genes: WP_073326165.1, WP_067659959.1